One subsystem of AGORA2 Massilioclostridium coli DSM 103344, a genome-scale metabolic model of Massilioclostridium coli DSM 103344, version 2.01: 3 reactions and 3 genes.
Reactions are grouped by the subsystem they have in other AGORA2 strains.

1. Oxaloacetate Decarboxylase, EC 1.1.1.38, 1.1.1.40, 4.1.1.-, 4.1.1.3
   H+ + Oxaloacetate => CO2 + Pyruvate  (cytoplasm)
   Genes: BQ2683_RS07485
   KEGG R00219; MetaNetX MNXR102097

2. Propinol Adenylate:Coa Ligase (AMP-Forming) Ec:6.2.1.17 Ec:6.2.1.1
   Propinol adenylate + CoA <=> AMP + H+ + Propanoyl-CoA  (cytoplasm)
   Genes: BQ2683_RS09040
   MetaNetX MNXR5630

3. ATP:(R)-Glycerate 3-Phosphotransferase Ec:2.7.1.31
   ATP + D-glycerate => 3-Phospho-D-glycerate + ADP + H+  (cytoplasm)
   Genes: BQ2683_RS07305
   MetaNetX MNXR2756

Subsystem: Unassigned